Organism: Albidovulum inexpectatum. Proteins placed by automatic annotation (unreviewed entries).

Sub-pathway: alpha-ribazole from 5,6-dimethylbenzimidazole
Step 1 of 2: nicotinate-nucleotide--dimethylbenzimidazole phosphoribosyltransferase (EC 2.4.2.21). Genes: cobT (LV82_02724, A0A2S5JDK4)
  5,6-dimethylbenzimidazole + nicotinate beta-D-ribonucleotide = alpha-ribazole 5'-phosphate + nicotinate + H(+) [RHEA:11196]

Pathway: alpha-ribazole biosynthesis (nucleoside biosynthesis) in Albidovulum inexpectatum.
